Regulation of TP53 Degradation

Organism: Caenorhabditis elegans
Source: Reactome R-CEL-6804757

Inferred computationally, by protein orthology, from the curated human pathway; names of forms and residue numbers follow that pathway's proteins.

PMID: 11883935, 16845383, 11504915, 15563468, 16163388, 11923872, 17290220, 16474402, 17121812, 8319905, 21986495, 10673500, 11715018, 9843217, 19756449, 21730163, 10570149, 19450511, 10722742, 20438709, 21730132, 11983168, 9529249, 19838211, 15788536, 11359766, 19816404, 10608892, 9733514, 9733515

Part of: Regulation of TP53 Expression and Degradation

Steps in order:

Reaction 1: mTORC2 phosphorylates SGK1
Reaction: ATP + SGK1 (sgk-1) → ADP + p-S422-SGK1 (sgk-1)
Location: cytosol
Catalyst: mTORC2:PIP3 [plasma membrane], protein serine/threonine kinase activity (active unit: let-363) (EC 2.7.11.-)
Where:
  p-S422-SGK1 (sgk-1): with O-phospho-L-serine at 422
  mTORC2:PIP3 = complex of Ghost homologue of PRR5, MAPKAP1:PIP3, mlst-8, let-363, rict-1
  MAPKAP1:PIP3 = complex of sinh-1, PIP3
  PIP3 = 1-phosphatidyl-1D-myo-inositol 3,4,5-trisphosphate(7-)
PMID: 20338997, 18925875
Next: step 2

Reaction 2: PDPK1 phosphorylates SGK1
Reaction: ATP + p-S422-SGK1 (sgk-1) → ADP + p-T256,S422-SGK1 (sgk-1)
Location: cytosol
Catalyst: PDPK1:PIP3 [plasma membrane], protein serine/threonine kinase activity (EC 2.7.11.-)
Where:
  p-T256,S422-SGK1 (sgk-1): with O-phospho-L-serine at 422, O-phospho-L-threonine at 256
  PDPK1:PIP3 = complex of PIP3, PDPK1 (W04B5.5)
PMID: 10191262

Members (6): W04B5.5, let-363, mlst-8, rict-1, sgk-1, sinh-1